Exopolysaccharide biosynthesis - Sulfuriroseicoccus oceanibius
KEGG pathway soa00543
Organism: Sulfuriroseicoccus oceanibius (Prokaryotes > Bacteria > Verrucomicrobiota > Sulfuriroseicoccus)
The steps and any description are KEGG's general ones. This genome's genes are matched to them by orthology.
Class: Metabolism > Glycan biosynthesis and metabolism

Extracellular polysaccharides or exopolysaccharides (EPS) are diverse macromolecules synthesized by microorganisms and secreted into the surrounding environment. Major parts of biofilms for bacterial communities are formed by exopolysaccharides, such as colonic acid, alginate, Psl polysaccharide, poly-N-acetyl-glucosamine and vibrio polysaccharide. Other examples of EPSs include amylovoran and stewartan in plant-pathogenic bacteria, as well as industrially used xanthan.

Genes:
  cysE (G3M56_011735): serine O-acetyltransferase [K00640; EC 2.3.1.30]
  G3M56_002425: polysaccharide pyruvyl transferase family protein [K13665]
